L-threonine biosynthesis in Maudiozyma saulgeensis

Class: Amino-acid biosynthesis. Proteins placed by automatic annotation (unreviewed entries).

Sub-pathway: L-threonine from L-aspartate
Step 2 of 5: aspartate-semialdehyde dehydrogenase (EC 1.2.1.11). Genes: KASA_0L00979G (A0A1X7R5X7)
  L-aspartate 4-semialdehyde + phosphate + NADP(+) = 4-phospho-L-aspartate + NADPH + H(+) [RHEA:24284]
Step 3 of 5: homoserine dehydrogenase (EC 1.1.1.3). Genes: KASA_0P03047G (A0A1X7R0C0)
  L-homoserine + NADP(+) = L-aspartate 4-semialdehyde + NADPH + H(+) [RHEA:15761]
Step 4 of 5: homoserine kinase (EC 2.7.1.39). Genes: KASA_0M02035G (A0A1X7R551)
  L-homoserine + ATP = O-phospho-L-homoserine + ADP + H(+) [RHEA:13985]
Step 5 of 5: threonine synthase (EC 4.2.3.1). Genes: KASA_0Q08239G (A0A1X7QYR5)
  O-phospho-L-homoserine + H2O = L-threonine + phosphate [RHEA:10840]
